Methylglyoxal degradation in Shimia isoporae

Class: Secondary metabolite metabolism. Proteins placed by automatic annotation (unreviewed entries).

Sub-pathway: (R)-lactate from methylglyoxal
Step 2 of 2: hydroxyacylglutathione hydrolase (EC 3.1.2.6). Genes: gloB (BXY66_0163, A0A4V2Q3Q7)
  an S-(2-hydroxyacyl)glutathione + H2O = a 2-hydroxy carboxylate + glutathione + H(+) [RHEA:21864]
